Organism: Petroclostridium X23, genome GCF_030013905.1 (Clostridia); 3 of 5 orthologous groups of one pathway present.

- XapA, Purine nucleoside phosphorylase (COG0005; EC 2.4.2.1): QKW49_RS01925 (WP_282865909.1, 251 aa), QKW49_RS07530 (WP_282866925.1, 273 aa)
  (1) a purine D-ribonucleoside + phosphate = a purine nucleobase + alpha-D-ribose 1-phosphate. (2) a purine 2'-deoxy-D-ribonucleoside + phosphate = a purine nucleobase + 2-deoxy-alpha-D-ribose 1-phosphate
- Apt, Adenine/guanine phosphoribosyltransferases (COG0503; EC 2.4.2.7): QKW49_RS17425 (WP_282863937.1, 272 aa), QKW49_RS25305 (WP_282865414.1, 170 aa)
  AMP + diphosphate = 5-phospho-alpha-D-ribose 1-diphosphate + adenine
- HptA, Hypoxanthine-guanine phosphoribosyltransferase (COG0634; EC 2.4.2.8): QKW49_RS17210 (WP_282863894.1, 181 aa)
  IMP + diphosphate = hypoxanthine + 5-phospho-alpha-D-ribose 1-diphosphate
Not found in this genome: DeoD (COG0813), Hpt1 (COG2236)

Pathway or system: Purine salvage.
